Protein lipoylation via endogenous pathway in Bartonella fuyuanensis

Class: Protein modification. Proteins placed by automatic annotation (unreviewed entries).

Sub-pathway: protein N(6)-(lipoyl)lysine from octanoyl-[acyl-carrier-protein]
Step 1 of 2: lipoyl(octanoyl) transferase (EC 2.3.1.181). Genes: lipB (GGR08_000970, A0A840DU72)
  octanoyl-[ACP] + L-lysyl-[protein] = N(6)-octanoyl-L-lysyl-[protein] + holo-[ACP] + H(+) [RHEA:17665]
Step 2 of 2: lipoyl synthase (EC 2.8.1.8). Genes: lipA (GGR08_001139, A0A840E4V3)
  [[Fe-S] cluster scaffold protein carrying a second [4Fe-4S](2+) cluster] + N(6)-octanoyl-L-lysyl-[protein] + 2 oxidized [2Fe-2S]-[ferredoxin] + 2 S-adenosyl-L-methionine + 4 H(+) = [[Fe-S] cluster scaffold protein] + N(6)-[(R)-dihydrolipoyl]-L-lysyl-[protein] + 4 Fe(3+) + 2 hydrogen sulfide + 2 5'-deoxyadenosine + 2 L-methionine + 2 reduced [2Fe-2S]-[ferredoxin] [RHEA:16585]
